IMP biosynthesis via de novo pathway in Aquimixticola soesokkakensis

Class: Purine metabolism. Proteins placed by automatic annotation (unreviewed entries).

Sub-pathway: IMP from 5-formamido-1-(5-phospho-D-ribosyl)imidazole-4-carboxamide
Step 1 of 1: IMP cyclohydrolase (EC 3.5.4.10); phosphoribosylaminoimidazolecarboxamide formyltransferase (EC 2.1.2.3). Genes: purH (AQS8620_03210, A0A1Y5TRE0)
  IMP + H2O = 5-formamido-1-(5-phospho-D-ribosyl)imidazole-4-carboxamide [RHEA:18445]
  (6R)-10-formyltetrahydrofolate + 5-amino-1-(5-phospho-beta-D-ribosyl)imidazole-4-carboxamide = 5-formamido-1-(5-phospho-D-ribosyl)imidazole-4-carboxamide + (6S)-5,6,7,8-tetrahydrofolate [RHEA:22192]

Sub-pathway: N(1)-(5-phospho-D-ribosyl)glycinamide from 5-phospho-alpha-D-ribose 1-diphosphate
Step 1 of 2: amidophosphoribosyltransferase (EC 2.4.2.14). Genes: purF (AQS8620_00931, A0A1Y5S0Y3)
  5-phospho-beta-D-ribosylamine + L-glutamate + diphosphate = 5-phospho-alpha-D-ribose 1-diphosphate + L-glutamine + H2O [RHEA:14905]
Step 2 of 2: phosphoribosylamine--glycine ligase (EC 6.3.4.13). Genes: purD (AQS8620_01017, A0A1Y5S3K7)
  5-phospho-beta-D-ribosylamine + glycine + ATP = N(1)-(5-phospho-beta-D-ribosyl)glycinamide + ADP + phosphate + H(+) [RHEA:17453]

Sub-pathway: N(2)-formyl-N(1)-(5-phospho-D-ribosyl)glycinamide from N(1)-(5-phospho-D-ribosyl)glycinamide (10-formyl THF route)
Step 1 of 1: phosphoribosylglycinamide formyltransferase 1 (EC 2.1.2.2). Genes: purN (AQS8620_01465, A0A1Y5SG76)
  N(1)-(5-phospho-beta-D-ribosyl)glycinamide + (6R)-10-formyltetrahydrofolate = N(2)-formyl-N(1)-(5-phospho-beta-D-ribosyl)glycinamide + (6S)-5,6,7,8-tetrahydrofolate + H(+) [RHEA:15053]

Sub-pathway: 5-amino-1-(5-phospho-D-ribosyl)imidazole from N(2)-formyl-N(1)-(5-phospho-D-ribosyl)glycinamide
Step 1 of 2: phosphoribosylformylglycinamidine synthase (EC 6.3.5.3). Genes: purS (AQS8620_01925, A0A1Y5SRA9), purL (AQS8620_03062, A0A1Y5TKG2)
  N(2)-formyl-N(1)-(5-phospho-beta-D-ribosyl)glycinamide + L-glutamine + ATP + H2O = 2-formamido-N(1)-(5-O-phospho-beta-D-ribosyl)acetamidine + L-glutamate + ADP + phosphate + H(+) [RHEA:17129]
Step 1 of 2: phosphoribosylformylglycinamidine synthase (EC 6.3.5.3); glutaminase (EC 3.5.1.2). Genes: purQ (AQS8620_01927, A0A1Y5SU32)
  N(2)-formyl-N(1)-(5-phospho-beta-D-ribosyl)glycinamide + L-glutamine + ATP + H2O = 2-formamido-N(1)-(5-O-phospho-beta-D-ribosyl)acetamidine + L-glutamate + ADP + phosphate + H(+) [RHEA:17129]
  L-glutamine + H2O = L-glutamate + NH4(+) [RHEA:15889]
Step 2 of 2: phosphoribosylformylglycinamidine cyclo-ligase (EC 6.3.3.1). Genes: purM (AQS8620_01464, A0A1Y5SF53)
  2-formamido-N(1)-(5-O-phospho-beta-D-ribosyl)acetamidine + ATP = 5-amino-1-(5-phospho-beta-D-ribosyl)imidazole + ADP + phosphate + H(+) [RHEA:23032]

Sub-pathway: 5-amino-1-(5-phospho-D-ribosyl)imidazole-4-carboxylate from 5-amino-1-(5-phospho-D-ribosyl)imidazole (N5-CAIR route)
Step 1 of 2: 5-(carboxyamino)imidazole ribonucleotide synthase (EC 6.3.4.18). Genes: purK (AQS8620_00536, A0A1Y5RMJ1)
  5-amino-1-(5-phospho-beta-D-ribosyl)imidazole + hydrogencarbonate + ATP = 5-carboxyamino-1-(5-phospho-D-ribosyl)imidazole + ADP + phosphate + 2 H(+) [RHEA:19317]
Step 2 of 2: 5-(carboxyamino)imidazole ribonucleotide mutase (EC 5.4.99.18). Genes: purE (AQS8620_00537, A0A1Y5RM14)
  5-carboxyamino-1-(5-phospho-D-ribosyl)imidazole + H(+) = 5-amino-1-(5-phospho-D-ribosyl)imidazole-4-carboxylate [RHEA:13193]

Sub-pathway: 5-amino-1-(5-phospho-D-ribosyl)imidazole-4-carboxamide from 5-amino-1-(5-phospho-D-ribosyl)imidazole-4-carboxylate
Step 1 of 2: phosphoribosylaminoimidazolesuccinocarboxamide synthase (EC 6.3.2.6). Genes: purC (AQS8620_01924, A0A1Y5SW93)
  5-amino-1-(5-phospho-D-ribosyl)imidazole-4-carboxylate + L-aspartate + ATP = (2S)-2-[5-amino-1-(5-phospho-beta-D-ribosyl)imidazole-4-carboxamido]succinate + ADP + phosphate + 2 H(+) [RHEA:22628]
Step 2 of 2: adenylosuccinate lyase (EC 4.3.2.2). Genes: purB (AQS8620_01856, A0A1Y5SPN2)
  N(6)-(1,2-dicarboxyethyl)-AMP = fumarate + AMP [RHEA:16853]
  (2S)-2-[5-amino-1-(5-phospho-beta-D-ribosyl)imidazole-4-carboxamido]succinate = 5-amino-1-(5-phospho-beta-D-ribosyl)imidazole-4-carboxamide + fumarate [RHEA:23920]

Sub-pathway: formate from 10-formyl-5,6,7,8-tetrahydrofolate
Step 1 of 1: formyltetrahydrofolate deformylase (EC 3.5.1.10). Genes: purU_1 (AQS8620_01018, A0A1Y5S3L5), purU_2 (AQS8620_02452, A0A1Y5T4N6)
  (6R)-10-formyltetrahydrofolate + H2O = (6S)-5,6,7,8-tetrahydrofolate + formate + H(+) [RHEA:19833]
